MapMan bin: Nucleotide metabolism > purines > salvage pathway > adenine phosphoribosyltransferase
Species: Cenchrus purpureus
Database: MapMan bin assignment (PLAZA 5.0)
Identifier: 6.1.3.1
Parent bin: Nucleotide metabolism > purines > salvage pathway

Genes assigned to this bin (7):
- GWHGAORA014370
- GWHGAORA022360
- GWHGAORA024431
- GWHGAORA024440
- GWHGAORA034948
- GWHGAORA059810
- GWHGAORA062237
